Organism: Prodigiosinella confusarubida. Proteins placed by automatic annotation (unreviewed entries).

Sub-pathway: S-adenosylmethioninamine from S-adenosyl-L-methionine
Step 1 of 1: adenosylmethionine decarboxylase (EC 4.1.1.50). Genes: speD (Ser39006_008560, A0A2I5T5N5)
  S-adenosyl-L-methionine + H(+) = S-adenosyl 3-(methylsulfanyl)propylamine + CO2 [RHEA:15981]

Pathway: S-adenosylmethioninamine biosynthesis (amine and polyamine biosynthesis) in Prodigiosinella confusarubida.
